Vitamin B2 metabolism in Veillonella magna DSM 19857
Subsystem of AGORA2 Veillonella magna DSM 19857, a genome-scale metabolic model of Veillonella magna DSM 19857, version 2.01. It holds 10 reactions and 6 genes.

1. 3,4-Dihydroxy-2-butanone-4-phosphate synthase (DB4PS), EC 4.1.99.12
   D-ribulose 5-phosphate(2-) → 3,4-dihydroxy-2-butanone 4-phosphate + Formate + H+  (cytosol)
   Genes: G344_RS0108575 and G344_RS0108575

2. riboflavin synthase (RBFSa), EC 2.5.1.9
   4-(1-D-Ribitylamino)-5-aminouracil + 3,4-dihydroxy-2-butanone 4-phosphate → 6,7-Dimethyl-8-(1-D-ribityl)lumazine + 2 H2O + phosphate  (cytosol)
   Genes: G344_RS0108570

3. riboflavin synthase (RBFSb), EC 2.5.1.9
   2 6,7-Dimethyl-8-(1-D-ribityl)lumazine → 4-(1-D-Ribitylamino)-5-aminouracil + Riboflavin  (cytosol)
   Genes: G344_RS0108580

4. Riboflavin Kinase (RBFK), EC 2.7.1.26
   ATP + Riboflavin → ADP + FMN + H+  (cytosol)
   Genes: G344_RS0109380 and G344_RS0109380

5. FMN Adenylyltransferase (FMNAT), EC 2.7.7.2
   ATP + FMN + H+ → FAD + Diphosphate  (cytosol)
   Genes: G344_RS0109380 and G344_RS0109380

6. GTP cyclohydrolase II (GTPCII), EC 3.5.4.25
   GTP + 3 H2O → 2,5-Diamino-6-hydroxy-4-(5-phosphoribosylamino)-pyrimidine + Formate + 2 H+ + Diphosphate  (cytosol)
   Genes: G344_RS0108575

7. diaminohydroxyphosphoribosylaminopyrimidine deaminase (DHPPDA), EC 3.5.4.26
   2,5-Diamino-6-hydroxy-4-(5-phosphoribosylamino)-pyrimidine + H2O + H+ → 5-Amino-6-(5-phosphoribosylamino)uracil + Ammonium  (cytosol)
   Genes: G344_RS0108585 and G344_RS0108585

8. 5-amino-6-(5-phosphoribosylamino)uracil reductase (APRAUR), EC 1.1.1.193
   5-Amino-6-(5-phosphoribosylamino)uracil + H+ + NADPH → 5-Amino-6-(5-phosphoribitylamino)uracil + NADP+  (cytosol)
   Genes: G344_RS0108585

9. pyrimidine phosphatase (PMDPHT), EC 3.1.3.-
   5-Amino-6-(5-phosphoribitylamino)uracil + H2O → 4-(1-D-Ribitylamino)-5-aminouracil + phosphate  (cytosol)

10. GTP diphosphokinase (GTPDPK), EC 2.7.6.5
   ATP + GTP → AMP + Guanosine 3-diphosphate 5-triphosphate + H+  (cytosol)
   Genes: G344_RS0102140